Triacylglycerol biosynthesis in Nocardia donostiensis

Class: Glycerolipid metabolism. Proteins placed by automatic annotation (unreviewed entries).

Member: diacylglycerol O-acyltransferase (EC 2.3.1.20). Genes: B0T46_13565 (A0A1V2TFB0), B0T46_03385 (A0A1V2TLB1)
  an acyl-CoA + a 1,2-diacyl-sn-glycerol = a triacyl-sn-glycerol + CoA [RHEA:10868]
Other members. Genes: B0T46_02715 (A0A1W0BA37)
